One subsystem of EMBL GEMs Kocuria kristinae NBRC 15354, a genome-scale metabolic model of Kocuria kristinae NBRC 15354: 4 reactions and 6 genes.
The model file names no subsystems; reactions are grouped by the subsystem or pathway that their identifiers have in BiGG, VMH, KEGG or MetaCyc, so a group may be only a fragment of its pathway.

1. L-alanine dehydrogenase, EC 1.4.1.1
   L-Alanine + H2O + Nicotinamide adenine dinucleotide -> H+ + Nicotinamide adenine dinucleotide - reduced + Ammonium + Pyruvate  (cytosol)
   Genes: ald

2. Pyridoxal-5-phosphate synthase
   Glyceraldehyde 3-phosphate + L-Glutamine + Alpha-D-Ribose 5-phosphate -> L-Glutamate + H+ + 3 H2O + Phosphate + Pyridoxal 5'-phosphate  (cytosol)
   Genes: WP_081101476.1 and WP_099049705.1

3. Ornithine transacetylase, EC 2.3.1.35
   N2-Acetyl-L-ornithine + L-Glutamate <-> N-Acetyl-L-glutamate + Ornithine  (cytosol)
   Genes: WP_061225908.1 or WP_081101692.1

4. PUTA3, EC 1.2.1.88
   L-Glutamate 5-semialdehyde + H2O + Nicotinamide adenine dinucleotide -> L-Glutamate + 2 H+ + Nicotinamide adenine dinucleotide - reduced  (cytosol)
   Genes: WP_058731078.1

Subsystem: Amino Acid Metabolism